UMP biosynthesis via salvage pathway in Halorubrum saccharovorum DSM 1137

Class: Pyrimidine metabolism. Proteins placed by automatic annotation (unreviewed entries).

Sub-pathway: UMP from uracil
Step 1 of 1: uracil phosphoribosyltransferase (EC 2.4.2.9). Genes: upp (C471_07885, M0DY17)
  UMP + diphosphate = 5-phospho-alpha-D-ribose 1-diphosphate + uracil [RHEA:13017]

Sub-pathway: UMP from uridine
Step 1 of 1: uridine/cytidine kinase (EC 2.7.1.48). Genes: udk (C471_02140, M0E8P4)
  uridine + ATP = UMP + ADP + H(+) [RHEA:16825]
  cytidine + ATP = CMP + ADP + H(+) [RHEA:24674]
